Organism: Calamus simplicifolius
Source: MapMan bin assignment (PLAZA 5.0)

Genes assigned to this bin (1):
- CALSI_Maker00045201

MapMan bin: Coenzyme metabolism > phylloquinone biosynthesis > 1,4-dihydroxy-2-naphtoate-phytyltransferase (MenA/ABC4)
Identifier: 7.14.7
Parent bin: Coenzyme metabolism > phylloquinone biosynthesis
